Organism: Halosaccharopolyspora lacisalsi. Proteins placed by automatic annotation (unreviewed entries).

Sub-pathway: N-formimidoyl-L-glutamate from L-histidine
Step 1 of 3: histidine ammonia-lyase (EC 4.3.1.3). Genes: FHX42_002443 (A0A839DSY0)
  L-histidine = trans-urocanate + NH4(+) [RHEA:21232]
Step 2 of 3: urocanate hydratase (EC 4.2.1.49). Genes: hutU (FHX42_002444, A0A839DVM8)
  4-imidazolone-5-propanoate = trans-urocanate + H2O [RHEA:13101]
Step 3 of 3: imidazolonepropionase (EC 3.5.2.7). Genes: hutI (FHX42_002447, A0A839DXZ6)
  4-imidazolone-5-propanoate + H2O = N-formimidoyl-L-glutamate [RHEA:23660]

Pathway: L-histidine degradation into L-glutamate (amino-acid degradation) in Halosaccharopolyspora lacisalsi.
